Organism: Providencia heimbachae ATCC 35613. Proteins placed by automatic annotation (unreviewed entries).

Sub-pathway: UDP-4-deoxy-4-formamido-beta-L-arabinose from UDP-alpha-D-glucuronate
Step 1 of 3: UDP-glucuronic acid oxidase (UDP-4-keto-hexauronic acid decarboxylating) (EC 1.1.1.305); UDP-4-amino-4-deoxy-L-arabinose formyltransferase (EC 2.1.2.13). Genes: arnA (M998_0545, A0A1B7K233)
  UDP-alpha-D-glucuronate + NAD(+) = UDP-beta-L-threo-pentopyranos-4-ulose + CO2 + NADH [RHEA:24702]
  UDP-4-amino-4-deoxy-beta-L-arabinose + (6R)-10-formyltetrahydrofolate = UDP-4-deoxy-4-formamido-beta-L-arabinose + (6S)-5,6,7,8-tetrahydrofolate + H(+) [RHEA:24706]
Step 2 of 3: UDP-4-amino-4-deoxy-L-arabinose aminotransferase (EC 2.6.1.87). Genes: arnB (M998_0547, A0A1B7K270)
  UDP-4-amino-4-deoxy-beta-L-arabinose + 2-oxoglutarate = UDP-beta-L-threo-pentopyranos-4-ulose + L-glutamate [RHEA:24710]

Pathway: UDP-4-deoxy-4-formamido-beta-L-arabinose biosynthesis (nucleotide-sugar biosynthesis) in Providencia heimbachae ATCC 35613.
